A KEGG organism pathway
Organism: Egibacter rhizosphaerae (Prokaryotes > Bacteria > Actinomycetota > Egibacter)
Derived from the reference map by orthology, which does not show that the pathway is active here.

Reaction sequence 1
1. Propanoyl-CoA => (S)-Methylmalonyl-CoA. ATP + Propanoyl-CoA + HCO3- <=> ADP + Orthophosphate + (S)-Methylmalonyl-CoA (R01859, EC 6.4.1.3). Catalysed by propionyl-CoA carboxylase beta subunit: ER308_14550; acetyl-CoA/propionyl-CoA/long-chain acyl-CoA carboxylase, biotin carboxylase, biotin carboxyl carrier protein: ER308_14520, ER308_14640.
2. (S)-Methylmalonyl-CoA <=> (R)-Methylmalonyl-CoA. (R)-Methylmalonyl-CoA <=> (S)-Methylmalonyl-CoA (R02765, EC 5.1.99.1). Catalysed by methylmalonyl-CoA/ethylmalonyl-CoA epimerase: mce (ER308_05845).
3. (R)-Methylmalonyl-CoA <=> Succinyl-CoA (R00833, EC 5.4.99.2). Catalysed by methylmalonyl-CoA mutase, N-terminal domain: ER308_14465; methylmalonyl-CoA mutase, C-terminal domain: ER308_14230.

Further reactions
* Propenoyl-CoA <=> 3-Hydroxypropionyl-CoA. 3-Hydroxypropionyl-CoA <=> Propenoyl-CoA + H2O (R03045, EC 4.2.1.17). Catalysed by enoyl-CoA hydratase: ER308_08240.
* 3-Oxopropanoate => Acetyl-CoA. 3-Oxopropanoate + CoA + NAD+ <=> Acetyl-CoA + CO2 + NADH + H+ (R00705, EC 1.2.1.18, 1.2.1.27). Catalysed by malonate-semialdehyde dehydrogenase (acetylating) / methylmalonate-semialdehyde dehydrogenase: ER308_07975.
* 3-Oxopropanoate => Acetyl-CoA. 3-Oxopropanoate + CoA + NADP+ <=> Acetyl-CoA + CO2 + NADPH + H+ (R00706, EC 1.2.1.18). Catalysed by malonate-semialdehyde dehydrogenase (acetylating) / methylmalonate-semialdehyde dehydrogenase: ER308_07975.
* 2-Methylcitrate => (Z)-But-2-ene-1,2,3-tricarboxylate. 2-Methylcitrate <=> (Z)-But-2-ene-1,2,3-tricarboxylate + H2O (R04424, EC 4.2.1.79). Catalysed by 2-methylcitrate dehydratase: ER308_14020.
* 2-Methyl-trans-aconitate <=> (Z)-But-2-ene-1,2,3-tricarboxylate (R11264, EC 5.3.3.-). Catalysed by 2-methylaconitate isomerase: ER308_13690.
* (2S,3R)-3-Hydroxybutane-1,2,3-tricarboxylate <=> Succinate. (2S,3R)-3-Hydroxybutane-1,2,3-tricarboxylate <=> Pyruvate + Succinate (R00409, EC 4.1.3.30). Catalysed by methylisocitrate lyase: prpB (ER308_13685).
* Propanoyl-CoA <=> Propionyladenylate. Propionyladenylate + CoA <=> AMP + Propanoyl-CoA (R00926, EC 6.2.1.1, 6.2.1.17). Catalysed by acetyl-CoA synthetase: acs (ER308_14390); propionyl-CoA synthetase: ER308_03840.
* Propionyladenylate <=> Propanoate. ATP + Propanoate <=> Diphosphate + Propionyladenylate (R01354, EC 6.2.1.1, 6.2.1.17). Catalysed by acetyl-CoA synthetase: acs; propionyl-CoA synthetase: ER308_03840.
* Propanoate <=> Propanoyl-CoA. ATP + Propanoate + CoA <=> ADP + Orthophosphate + Propanoyl-CoA (R00920, EC 6.2.1.13). Catalysed by acetate---CoA ligase (ADP-forming): ER308_07520, ER308_07620, ER308_15245.
* Thiamin diphosphate + 2-Oxobutanoate => 2-(alpha-Hydroxypropyl)thiamine diphosphate. 2-Oxobutanoate + Thiamin diphosphate <=> 2-(alpha-Hydroxypropyl)thiamine diphosphate + CO2 (R10996, EC 1.2.4.4). Catalysed by 2-oxoisovalerate dehydrogenase E1 component subunit alpha: pdhA (ER308_05365); 2-oxoisovalerate dehydrogenase E1 component subunit beta: ER308_05360.
* 2-(alpha-Hydroxypropyl)thiamine diphosphate + Enzyme N6-(lipoyl)lysine <=> Enzyme N6-(S-propyldihydrolipoyl)lysine + Thiamin diphosphate (R10997, EC 1.2.4.4). Catalysed by 2-oxoisovalerate dehydrogenase E1 component subunit alpha: pdhA; 2-oxoisovalerate dehydrogenase E1 component subunit beta: ER308_05360.
* Enzyme N6-(S-propyldihydrolipoyl)lysine => Enzyme N6-(dihydrolipoyl)lysine + Propanoyl-CoA. Propanoyl-CoA + Enzyme N6-(dihydrolipoyl)lysine <=> CoA + Enzyme N6-(S-propyldihydrolipoyl)lysine (R10998, EC 2.3.1.168). Catalysed by 2-oxoisovalerate dehydrogenase E2 component (dihydrolipoyl transacylase): ER308_05355.
* Enzyme N6-(dihydrolipoyl)lysine => Enzyme N6-(lipoyl)lysine. Enzyme N6-(dihydrolipoyl)lysine + NAD+ <=> Enzyme N6-(lipoyl)lysine + NADH + H+ (R07618, EC 1.8.1.4). Catalysed by dihydrolipoyl dehydrogenase: lpdA (ER308_00650).
* beta-Alanine <=> 3-Oxopropanoate. beta-Alanine + 2-Oxoglutarate <=> 3-Oxopropanoate + L-Glutamate (R00908, EC 2.6.1.19). Catalysed by 4-aminobutyrate aminotransferase: ER308_05790.
* Acetyl-CoA => Malonyl-CoA. ATP + Acetyl-CoA + HCO3- <=> ADP + Orthophosphate + Malonyl-CoA (R00742, EC 6.4.1.2). Catalysed by acetyl-CoA/propionyl-CoA/long-chain acyl-CoA carboxylase, biotin carboxylase, biotin carboxyl carrier protein: ER308_14520, ER308_14640.
* (S)-Methylmalonate semialdehyde => Propanoyl-CoA. (S)-Methylmalonate semialdehyde + CoA + NAD+ <=> Propanoyl-CoA + CO2 + NADH + H+ (R00935, EC 1.2.1.27). Catalysed by malonate-semialdehyde dehydrogenase (acetylating) / methylmalonate-semialdehyde dehydrogenase: ER308_07975.
* Succinate <=> Succinyl-CoA. ATP + Succinate + CoA <=> ADP + Orthophosphate + Succinyl-CoA (R00405, EC 6.2.1.5). Catalysed by succinyl-CoA synthetase alpha subunit: sucD (ER308_14240); succinyl-CoA synthetase beta subunit: ER308_14235.
* Glycerone phosphate => Methylglyoxal. Glycerone phosphate <=> Methylglyoxal + Orthophosphate (R01016, EC 4.2.3.3). Catalysed by methylglyoxal synthase: ER308_01080.
* Propanal => Propanoyl-CoA. Propanal + NAD+ + CoA <=> Propanoyl-CoA + NADH + H+ (R09097, EC 1.2.1.87). Catalysed by propionaldehyde dehydrogenase: ER308_02900.

The pathway described above: Propanoate metabolism - Egibacter rhizosphaerae
KEGG pathway erz00640
Class: Metabolism > Carbohydrate metabolism
